One subsystem of EMBL GEMs Nocardia takedensis NBRC 100417, a genome-scale metabolic model of Nocardia takedensis NBRC 100417: 8 reactions and 8 genes.
The model file names no subsystems; reactions are grouped by the subsystem or pathway that their identifiers have in BiGG, VMH, KEGG or MetaCyc, so a group may be only a fragment of its pathway.

- Isocitrate -> Glyoxylate + Succinate in the cytosol. Isocitrate lyase (EC 4.1.3.1), encoded by WP_040710618.1.
- Acetyl-CoA + Glyoxylate + H2O -> Coenzyme A + H+ + L-Malate in the cytosol. Malate synthase (EC 2.3.3.9), encoded by WP_040706716.1.
- L-Malate + Nicotinamide adenine dinucleotide -> CO2 + Nicotinamide adenine dinucleotide - reduced + Pyruvate in the cytosol. Malic enzyme (NAD) (EC 1.1.1.39), encoded by WP_040709641.1.
- L-Malate + Nicotinamide adenine dinucleotide phosphate -> CO2 + Nicotinamide adenine dinucleotide phosphate - reduced + Pyruvate in the cytosol. Malic enzyme (NADP) (EC 1.1.1.40), encoded by WP_040709641.1.
- H2O + Diphosphate -> H+ + 2 Phosphate in the cytosol. Inorganic diphosphatase (EC 3.6.1.1), encoded by WP_040703724.1 or WP_040709906.1 or WP_040710541.1.
- H2O + Inorganic triphosphate -> H+ + Phosphate + Diphosphate in the cytosol. Inorganic triphosphatase (EC 3.6.1.25), encoded by WP_040710541.1.
- CO2 + H2O + Phosphoenolpyruvate -> H+ + Oxaloacetate + Phosphate in the cytosol. Phosphoenolpyruvate carboxylase (EC 4.1.1.31), encoded by WP_040706126.1.
- ATP + Oxaloacetate -> ADP + CO2 + Phosphoenolpyruvate in the cytosol. Phosphoenolpyruvate carboxykinase (EC 4.1.1.49), encoded by WP_040711206.1.

Subsystem: Anaplerotic Reactions